Glycerolipid metabolism in Dimorphilus gyrociliatus

Class: Lipid metabolism. Proteins placed by automatic annotation (unreviewed entries).

Member: diacylglycerol kinase (ATP) (EC 2.7.1.107); ceramide kinase (EC 2.7.1.138); acylglycerol kinase (EC 2.7.1.94). Genes: DGYR_LOCUS3617 (A0A7I8VEV8)
  a 1,2-diacyl-sn-glycerol + ATP = a 1,2-diacyl-sn-glycero-3-phosphate + ADP + H(+) [RHEA:10272]
  1,2-di-(9Z-octadecenoyl)-sn-glycerol + ATP = 1,2-di-(9Z-octadecenoyl)-sn-glycero-3-phosphate + ADP + H(+) [RHEA:40327]
  1-hexadecanoyl-sn-glycerol + ATP = 1-hexadecanoyl-sn-glycero-3-phosphate + ADP + H(+) [RHEA:43308]
  N-(hexanoyl)sphing-4-enine + ATP = N-hexanoylsphing-4-enine 1-phosphate + ADP + H(+) [RHEA:43312]
  2-(5Z,8Z,11Z,14Z-eicosatetraenoyl)-glycerol + ATP = 2-(5Z,8Z,11Z,14Z-eicosatetraenoyl)-sn-glycero-3-phosphate + ADP + H(+) [RHEA:43316]
  1-(9Z-octadecenoyl)-sn-glycerol + ATP = 1-(9Z-octadecenoyl)-sn-glycero-3-phosphate + ADP + H(+) [RHEA:41079]
  an N-acylsphing-4-enine + ATP = an N-acylsphing-4-enine 1-phosphate + ADP + H(+) [RHEA:17929]
  a monoacylglycerol + ATP = a monoacyl-sn-glycero-3-phosphate + ADP + H(+) [RHEA:19293]
  a 1-acyl-sn-glycerol + ATP = a 1-acyl-sn-glycero-3-phosphate + ADP + H(+) [RHEA:33747]
  1-(5Z,8Z,11Z,14Z-eicosatetraenoyl)-sn-glycerol + ATP = 1-(5Z,8Z,11Z,14Z-eicosatetraenoyl)-sn-glycero-3-phosphate + ADP + H(+) [RHEA:43328]
  a 2-acylglycerol + ATP = a 2-acyl-sn-glycerol 3-phosphate + ADP + H(+) [RHEA:39847]
Member: diacylglycerol O-acyltransferase (EC 2.3.1.20); retinol O-fatty-acyltransferase (EC 2.3.1.76). Genes: DGYR_LOCUS232 (A0A7I8V6R8)
  2-(9Z-octadecenoyl)-glycerol + hexadecanoyl-CoA = 1-hexadecanoyl-2-(9Z-octadecenoyl)-sn-glycerol + CoA [RHEA:38071]
  an acyl-CoA + a 1,2-diacyl-sn-glycerol = a triacyl-sn-glycerol + CoA [RHEA:10868]
  1,2-di-(9Z-octadecenoyl)-sn-glycerol + (9Z)-octadecenoyl-CoA = 1,2,3-tri-(9Z-octadecenoyl)-glycerol + CoA [RHEA:38219]
  1-O-(9Z-octadecenyl)-glycerol + (9Z)-octadecenoyl-CoA = 1-O-(9Z-octadecyl)-3-(9Z-octadecenoyl)-glycerol + CoA [RHEA:55340]
  1-octadecanoyl-2-(5Z,8Z,11Z,14Z-eicosatetraenoyl)-sn-glycerol + (9Z)-octadecenoyl-CoA = 1-octadecanoyl-2-(5Z,8Z,11Z,14Z)-eicosatetraenoyl-3-(9Z)-octadecenoyl-sn-glycerol + CoA [RHEA:38307]
  1,2-di-(9Z-octadecenoyl)-glycerol + (9Z)-octadecenoate + H(+) = 1,2,3-tri-(9Z-octadecenoyl)-glycerol + H2O [RHEA:38379]
  hexadecane-1,2-diol + hexadecanoyl-CoA = 2-hydroxyhexadecyl hexadecanoate + CoA [RHEA:38171]
  hexadecan-1-ol + hexadecanoyl-CoA = hexadecyl hexadecanoate + CoA [RHEA:38167]
  13-cis-retinol + hexadecanoyl-CoA = 13-cis-retinyl hexadecanoate + CoA [RHEA:55296]
  2,3-di-(9Z)-octadecenoyl-sn-glycerol + (9Z)-octadecenoyl-CoA = 1,2,3-tri-(9Z-octadecenoyl)-glycerol + CoA [RHEA:38439]
  all-trans-retinol + an acyl-CoA = an all-trans-retinyl ester + CoA [RHEA:11488]
  1-O-(9Z-octadecyl)-3-(9Z-octadecenoyl)-glycerol + (9Z)-octadecenoyl-CoA = 1-O-(9Z-octadecenyl)-2,3-di-(9Z-octadecenoyl)glycerol + CoA [RHEA:55344]
  hexadecane-1,2-diol + 2 hexadecanoyl-CoA = 1,2-O,O-dihexadecanoyl-1,2-hexadecanediol + 2 CoA [RHEA:38211]
  2-(9Z-octadecenoyl)-glycerol + (9Z)-octadecenoyl-CoA = 1,2-di-(9Z-octadecenoyl)-sn-glycerol + CoA [RHEA:37911]
  1-(9Z-octadecenoyl)-glycerol + (9Z)-octadecenoyl-CoA = 1,2-di-(9Z-octadecenoyl)-glycerol + CoA [RHEA:37915]
  all-trans-retinol + hexadecanoyl-CoA = all-trans-retinyl hexadecanoate + CoA [RHEA:38175]
  1,3-di-(9Z-octadecenoyl)-glycerol + (9Z)-octadecenoyl-CoA = 1,2,3-tri-(9Z-octadecenoyl)-glycerol + CoA [RHEA:38435]
  1,2-di-(9Z-octadecenoyl)-sn-glycerol + hexadecanoyl-CoA = 1,2-di-(9Z)-octadecenoyl-3-hexadecanoyl-sn-glycerol + CoA [RHEA:38163]
